L-lysine biosynthesis via DAP pathway in Pelagibacterium lacus

Class: Amino-acid biosynthesis. Proteins placed by automatic annotation (unreviewed entries).

Sub-pathway: (S)-tetrahydrodipicolinate from L-aspartate
Step 1 of 4: aspartate kinase (EC 2.7.2.4). Genes: DVH29_09630 (A0A369W9U9)
  L-aspartate + ATP = 4-phospho-L-aspartate + ADP [RHEA:23776]
Step 2 of 4: aspartate-semialdehyde dehydrogenase (EC 1.2.1.11). Genes: asd (DVH29_05560, A0A369W4K0)
  L-aspartate 4-semialdehyde + phosphate + NADP(+) = 4-phospho-L-aspartate + NADPH + H(+) [RHEA:24284]
Step 3 of 4: 4-hydroxy-tetrahydrodipicolinate synthase (EC 4.3.3.7). Genes: dapA (DVH29_08585, A0A369W3V0)
  L-aspartate 4-semialdehyde + pyruvate = (2S,4S)-4-hydroxy-2,3,4,5-tetrahydrodipicolinate + H2O + H(+) [RHEA:34171]
Step 4 of 4: 4-hydroxy-tetrahydrodipicolinate reductase (EC 1.17.1.8). Genes: dapB (DVH29_11100, A0A369W5L7)
  (S)-2,3,4,5-tetrahydrodipicolinate + NADP(+) + H2O = (2S,4S)-4-hydroxy-2,3,4,5-tetrahydrodipicolinate + NADPH + H(+) [RHEA:35331]
  (S)-2,3,4,5-tetrahydrodipicolinate + NAD(+) + H2O = (2S,4S)-4-hydroxy-2,3,4,5-tetrahydrodipicolinate + NADH + H(+) [RHEA:35323]

Sub-pathway: DL-2,6-diaminopimelate from (S)-tetrahydrodipicolinate
Step 1 of 1: diaminopimelate dehydrogenase (EC 1.4.1.16). Genes: DVH29_14445 (A0A369W6Z9)
  meso-2,6-diaminopimelate + NADP(+) + H2O = (S)-2-amino-6-oxoheptanedioate + NH4(+) + NADPH + H(+) [RHEA:13561]

Sub-pathway: LL-2,6-diaminopimelate from (S)-tetrahydrodipicolinate (succinylase route)
Step 1 of 3: 2,3,4,5-tetrahydropyridine-2,6-dicarboxylate N-succinyltransferase (EC 2.3.1.117). Genes: dapD (DVH29_03670, A0A369W9R6)
  (S)-2,3,4,5-tetrahydrodipicolinate + succinyl-CoA + H2O = (S)-2-succinylamino-6-oxoheptanedioate + CoA [RHEA:17325]
Step 3 of 3: succinyl-diaminopimelate desuccinylase (EC 3.5.1.18). Genes: dapE (DVH29_03665, A0A369W7T7)
  N-succinyl-(2S,6S)-2,6-diaminopimelate + H2O = (2S,6S)-2,6-diaminopimelate + succinate [RHEA:22608]

Sub-pathway: DL-2,6-diaminopimelate from LL-2,6-diaminopimelate
Step 1 of 1: diaminopimelate epimerase (EC 5.1.1.7). Genes: dapF (DVH29_05630, A0A369W5T3)
  (2S,6S)-2,6-diaminopimelate = meso-2,6-diaminopimelate [RHEA:15393]

Sub-pathway: L-lysine from DL-2,6-diaminopimelate
Step 1 of 1: diaminopimelate decarboxylase (EC 4.1.1.20). Genes: lysA (DVH29_09385, A0A369W9W2)
  meso-2,6-diaminopimelate + H(+) = L-lysine + CO2 [RHEA:15101]
